# Glycerolipid metabolism - Blautia pseudococcoides
KEGG pathway byl00561
Organism: Blautia pseudococcoides (Prokaryotes > Bacteria > Clostridia > Blautia)
Derived from the reference map by orthology, which does not show that the pathway is active here.
Class: Metabolism > Lipid metabolism

Reactions:
  1-Acyl-sn-glycerol 3-phosphate => Phosphatidate. Phosphatidate + CoA <=> 1-Acyl-sn-glycerol 3-phosphate + Acyl-CoA (R02241, EC 2.3.1.51). Catalysed by 1-acyl-sn-glycerol-3-phosphate acyltransferase: A4V09_17160, A4V09_19825.
  Glycerol => sn-Glycerol 3-phosphate. ATP + Glycerol <=> ADP + sn-Glycerol 3-phosphate (R00847, EC 2.7.1.30). Catalysed by glycerol kinase: A4V09_01630, A4V09_04730.
  Acyl phosphate + sn-Glycerol 3-phosphate => 1-Acyl-sn-glycerol 3-phosphate. Acyl phosphate + sn-Glycerol 3-phosphate <=> 1-Acyl-sn-glycerol 3-phosphate + Orthophosphate (R12241, EC 2.3.1.275). Catalysed by acyl phosphate:glycerol-3-phosphate acyltransferase: A4V09_05390.
  1,2-Diacyl-sn-glycerol => Phosphatidate. ATP + 1,2-Diacyl-sn-glycerol <=> ADP + Phosphatidate (R02240, EC 2.7.1.107). Catalysed by diacylglycerol kinase (ATP): A4V09_15440.
  Digalactosyl-diacylglycerol => 1,2-Diacyl-3-beta-D-galactosyl-sn-glycerol. Digalactosyl-diacylglycerol + H2O <=> 1,2-Diacyl-3-beta-D-galactosyl-sn-glycerol + D-Galactose (R04470, EC 3.2.1.22). Catalysed by alpha-galactosidase: A4V09_19295, A4V09_21135; alpha-galactosidase: A4V09_07585, A4V09_19485, A4V09_19585.
  1,2-Diacyl-sn-glycerol => 1,2-Diacyl-3-alpha-D-glucosyl-sn-glycerol. UDP-glucose + 1,2-Diacyl-sn-glycerol <=> UDP + 1,2-Diacyl-3-alpha-D-glucosyl-sn-glycerol (R10850, EC 2.4.1.337). Catalysed by 1,2-diacylglycerol 3-alpha-glucosyltransferase: A4V09_04445.
  D-Glyceraldehyde <=> D-Glycerate. D-Glyceraldehyde + NAD+ + H2O <=> D-Glycerate + NADH + H+ (R01752, EC 1.2.1.3). Catalysed by aldehyde dehydrogenase (NAD+): A4V09_09965.
  D-Glycerate => 2-Phospho-D-glycerate. D-Glycerate + ATP <=> 2-Phospho-D-glycerate + ADP (R08572, EC 2.7.1.165). Catalysed by glycerate 2-kinase: A4V09_13910.
  Glycerol <=> D-Glyceraldehyde. Glycerol + NADP+ <=> D-Glyceraldehyde + NADPH + H+ (R01041, EC 1.1.1.2). Catalysed by alcohol dehydrogenase (NADP+): A4V09_16540.
  Acyl-[acyl-carrier protein] => Acyl phosphate. Acyl-[acyl-carrier protein] + Orthophosphate <=> Acyl phosphate + Acyl-carrier protein (R12240, EC 2.3.1.274). Catalysed by phosphate acyltransferase: A4V09_05065.
